Cellular respiration > tricarboxylic acid cycle > succinyl-CoA ligase heterodimer
Elaeis guineensis, MapMan bin assignment (PLAZA 5.0)

Identifier: 2.3.5
Parent bin: Cellular respiration > tricarboxylic acid cycle
Child terms with annotated genes: Cellular respiration > tricarboxylic acid cycle > succinyl-CoA ligase heterodimer > subunit alpha (2); Cellular respiration > tricarboxylic acid cycle > succinyl-CoA ligase heterodimer > subunit beta (2)

Cellular respiration > tricarboxylic acid cycle > succinyl-CoA ligase heterodimer > subunit alpha (2):
- p5.00_sc00027_p0147
- p5.00_sc00136_p0049

Cellular respiration > tricarboxylic acid cycle > succinyl-CoA ligase heterodimer > subunit beta (2):
- p5.00_sc00071_p0069
- p5.00_sc00083_p0104
